Urea degradation in Actinomadura rudentiformis

Class: Nitrogen metabolism. Proteins placed by automatic annotation (unreviewed entries).

Sub-pathway: CO(2) and NH(3) from urea (urease route)
Step 1 of 1: urease (EC 3.5.1.5). Genes: ureA (F8566_26755, A0A6H9YJE0), ureC (F8566_26765, A0A6H9YTT5), ureB (F8566_26760, A0A6H9YVD0)
  urea + 2 H2O + H(+) = hydrogencarbonate + 2 NH4(+) [RHEA:20557]
